Organism: Clostridium saccharolyticum WM1, genome GCF_000144625.1 (Clostridia); 5 of 8 orthologous groups of one pathway present.

- Pgl, 6-phosphogluconolactonase (COG0363; EC 3.1.1.31): CLOSA_RS00900 (WP_013270912.1, 244 aa)
- Rpe, Ribulose-5-phosphate 3-epimerase (COG0036; EC 5.1.3.1): CLOSA_RS10690 (WP_013272784.1, 220 aa)
- RpiB, Ribose 5-phosphate isomerase B (COG0698; EC 5.3.1.6): CLOSA_RS06300 (WP_013271937.1, 227 aa), CLOSA_RS19545 (WP_013274459.1, 147 aa)
- TktA, Transketolase (COG0021; EC 2.2.1.1): CLOSA_RS00410 (WP_013270815.1, 659 aa)
- TalB, Transaldolase (COG0176; EC 2.2.1.2): CLOSA_RS04805 (WP_013271644.1, 217 aa), CLOSA_RS07525 (WP_013272173.1, 217 aa)
Not found in this genome: Zwf (COG0364), Gnd (COG0362), RpiA (COG0120)

Pathway or system: Pentose phosphate pathway.
